Organism: Aspergillus novofumigatus IBT 16806. Proteins placed by automatic annotation (unreviewed entries).

Sub-pathway: malonyl-CoA from acetyl-CoA
Step 1 of 1: biotin carboxylase (EC 6.3.4.14); acetyl-CoA carboxylase (EC 6.4.1.2). Genes: P174DRAFT_416413 (A0A2I1CM44)
  N(6)-biotinyl-L-lysyl-[protein] + hydrogencarbonate + ATP = N(6)-carboxybiotinyl-L-lysyl-[protein] + ADP + phosphate + H(+) [RHEA:13501]
  hydrogencarbonate + acetyl-CoA + ATP = malonyl-CoA + ADP + phosphate + H(+) [RHEA:11308]

Pathway: malonyl-CoA biosynthesis (lipid metabolism) in Aspergillus novofumigatus IBT 16806.
